Tp57577_TGAC_v2_gene6886 targets
Trifolium pratense, PlantRegMap

Method: promoter motif matches that lie in conserved elements or pass the FunTFBS conservation filter

Targets with a functional binding site (FunTFBS) (6):
Tp57577_TGAC_v2_gene29038, Tp57577_TGAC_v2_gene34984, Tp57577_TGAC_v2_gene33519, Tp57577_TGAC_v2_gene38853, Tp57577_TGAC_v2_gene37093, Tp57577_TGAC_v2_gene7897

Targets with a motif in a conserved element (60):
Tp57577_TGAC_v2_gene39641, Tp57577_TGAC_v2_gene5382, Tp57577_TGAC_v2_gene27170, Tp57577_TGAC_v2_gene27783, Tp57577_TGAC_v2_gene25887, Tp57577_TGAC_v2_gene23501, Tp57577_TGAC_v2_gene15654, Tp57577_TGAC_v2_gene34044, Tp57577_TGAC_v2_gene12809, Tp57577_TGAC_v2_gene10039, Tp57577_TGAC_v2_gene13341, Tp57577_TGAC_v2_gene13848, Tp57577_TGAC_v2_gene27759, Tp57577_TGAC_v2_gene9563, Tp57577_TGAC_v2_gene18520, Tp57577_TGAC_v2_gene27411, Tp57577_TGAC_v2_gene23457, Tp57577_TGAC_v2_gene27062, Tp57577_TGAC_v2_gene31534, Tp57577_TGAC_v2_gene16865, Tp57577_TGAC_v2_gene17843, Tp57577_TGAC_v2_gene13850, Tp57577_TGAC_v2_gene10092, Tp57577_TGAC_v2_gene31239, Tp57577_TGAC_v2_gene4061,
Tp57577_TGAC_v2_gene10604, Tp57577_TGAC_v2_gene27406, Tp57577_TGAC_v2_gene33537, Tp57577_TGAC_v2_gene34238, Tp57577_TGAC_v2_gene9886, Tp57577_TGAC_v2_gene6828, Tp57577_TGAC_v2_gene28185, Tp57577_TGAC_v2_gene10094, Tp57577_TGAC_v2_gene6515, Tp57577_TGAC_v2_gene31236, Tp57577_TGAC_v2_gene21611, Tp57577_TGAC_v2_gene6837, Tp57577_TGAC_v2_gene14248, Tp57577_TGAC_v2_gene37080, Tp57577_TGAC_v2_gene12771, Tp57577_TGAC_v2_gene2291, Tp57577_TGAC_v2_gene25512, Tp57577_TGAC_v2_gene21619, Tp57577_TGAC_v2_gene16285, Tp57577_TGAC_v2_gene20349, Tp57577_TGAC_v2_gene13490, Tp57577_TGAC_v2_gene27315, Tp57577_TGAC_v2_gene31532, Tp57577_TGAC_v2_gene9400, Tp57577_TGAC_v2_gene11888,
Tp57577_TGAC_v2_gene12427, Tp57577_TGAC_v2_gene6488, Tp57577_TGAC_v2_gene1428, Tp57577_TGAC_v2_gene1136, Tp57577_TGAC_v2_gene12521, Tp57577_TGAC_v2_gene3755, Tp57577_TGAC_v2_gene2091, Tp57577_TGAC_v2_gene32733, Tp57577_TGAC_v2_gene15741, Tp57577_TGAC_v2_gene20283
